Pathway: Hormone signaling - Micropterus salmoides (largemouth bass)
KEGG pathway msam04081
Organism: Micropterus salmoides (largemouth bass) (Eukaryotes > Animals > Fishes > other Teleostei)
Derived from the reference map by orthology, which does not show that the pathway is active here.
Class: Environmental Information Processing > Signaling molecules and interaction

## Interactions and regulation (reference wiring, genes placed by orthology)
* Key: -> activation, -| inhibition, => induced expression, =| repressed expression, --- binding, -+- dissociation, ..> indirect effect, -/- lost interaction, ... state change.
* trh -> trhr2 group (trhr2, trhra, trhrb, 119906109 [TRHR], 119908385 [TRHR])
* trhr2 group -> gna14a group (gna14a, gnb1b, gnb1a, gnb5b, gnb5a, gng2, gng3, gng5, gng7, gng8, gng12b, gng12a, gngt1, gngt2b, 119884166 [GNAQ], 119914811 [GNAQ], 119889655 [GNA11], 119900765 [GNA11], 119914812 [GNA14], 119900764 [GNA15], 119884595 [GNB2], 119917555 [GNG4], si:dkey-204f11.64, 119900640 [GNG5], 119882166 [GNG10], 119899530 [GNG10], 119888289 [GNG12], 119911161 [GNG13])
* gna14a group -> plcb1l group (plcb1l, plcb2, plcb3, 119908913 [PLCB], 119913412 [PLCB])
* nppa -> 119896925 [NPR1]/119906942 [NPR1]; npr3
* 119896925 [NPR1]/119906942 [NPR1] -> 3',5'-Cyclic GMP
* 3',5'-Cyclic GMP -> prkg2/prkg3/119917222 [PRKG1]
* npr3 -> gnai2b group (gnai2b, gnai3, gnai1, gnao1a, gnb1b, gnb1a, gnb5b, gnb5a, gng2, gng3, gng5, gng7, gng8, gng12b, gng12a, gngt1, gngt2b, 119885750 [GNAI], 119893459 [GNAI], 119889992 [GNAO], 119884595 [GNB2], 119917555 [GNG4], si:dkey-204f11.64, 119900640 [GNG5], 119882166 [GNG10], 119899530 [GNG10], 119888289 [GNG12], 119911161 [GNG13])
* gnai2b group -| adcy2a group (adcy2a, adcy2b, adcy3a, adcy5, adcy7, adcy8, adcy9a, 119900267 [ADCY1], 119902050 [ADCY1], 119905272 [ADCY6], 119905502 [ADCY6], 119908444 [ADCY8], si:dkey-206f10.1, 119915897 [ADCY8], 119889816 [ADCY9])
* adcy2a group -> 3',5'-Cyclic AMP
* 3',5'-Cyclic AMP -> prkacaa group (prkacaa, prkacab, prkacba, prkacbb)
* Urodilatin -> npr3; 119896925 [NPR1]/119906942 [NPR1]
* sst1.1 group (sst1.1, sst1.2, sst5, 119902156 [SST]) -> sstr1a group (sstr1a, sstr1b, sstr3a, sst3b, sstr5, 119890052 [SSTR2], 119915478 [SSTR2], 119916503 [SSTR2], 119888247 [SSTR5])
* sstr1a group -> gnai2b group
* gnrh2/gnrh3/119891650 [GNRH] -> gnrhr4 group (gnrhr4, 119889694 [GNRHR], 119889728 [GNRHR], 119898246 [GNRHR], 119904853 [GNRHR])
* gnrhr4 group -> gna14a group; gnas group (gnas, gnb1b, gnb1a, gnb5b, gnb5a, gng2, gng3, gng5, gng7, gng8, gng12b, gng12a, gngt1, gngt2b, 119886579 [GNAS], 119884595 [GNB2], 119917555 [GNG4], si:dkey-204f11.64, 119900640 [GNG5], 119882166 [GNG10], 119899530 [GNG10], 119888289 [GNG12], 119911161 [GNG13])
* gnas group -> adcy2a group
* crhb group (crhb, ucn1, ucn3l, 119902787 [CRH], 119886467 [UCN2_3]) -> crhr1/crhr2/119916292 [CRHR1]
* crhr1/crhr2/119916292 [CRHR1] -> gna14a group; gnai2b group; gnas group
* ghrhrl -> gnas group
* nppb -> 119896925 [NPR1]/119906942 [NPR1]; npr3
* nppcl group (nppcl, nppc, nppal, 119912732 [NPPC], 119912733 [NPPC]) -> 119900644 [NPR2]/119911590 [NPR2]/119915036 [NPR2]; npr3
* 119900644 [NPR2]/119911590 [NPR2]/119915036 [NPR2] -> 3',5'-Cyclic GMP
* L-Noradrenaline/L-Adrenaline -> adra1aa group (adra1aa, adra1d, 119913994 [ADRA1A], 119896222 [ADRA1B], 119919396 [ADRA1B]); adra2b group (adra2b, adra2db, adra2c, 119899409 [ADRA2A], 119917485 [ADRA2A], 119885070 [ADRA2B], 119913995 [ADRA2B], 119890270 [ADRA2C], 119911751 [ADRA2C]); adrb1 group (adrb1, adrb2a, adrb3a, 119882195 [ADRB2], 119895154 [ADRB2])
* adrb1 group -> gnas group; gnai2b group
* adra2b group -> gnai2b group
* adra1aa group -> gna14a group
* hcrt -> hcrtr2/119900138 [HCRTR2]
* hcrtr2/119900138 [HCRTR2] -> gna14a group; gnas group
* prlh2 -> prlhr2a group (prlhr2a, prlh2r, si:dkey-202l22.3, 119914816 [PRLHR])
* prlhr2a group -> gna14a group; gnai2b group
* agt -> agtr1b; 119888866 [AGTR2]
* 119888866 [AGTR2] -> gnai2b group
* gnai2b group -> nos1
* agtr1b -> gna14a group
* hamp group (hamp, 119897995 [HAMP], 119897996 [HAMP], 119897997 [HAMP], 119897998 [HAMP]) -| slc40a1/si:ch211-254p10.2
* Dopamine -> drd1a group (drd1a, drd1b, drd5a, 119899064 [DRD1], 119913392 [DRD5], 119913446 [DRD5], 119916353 [DRD5], 119918941 [DRD5]); drd2a group (drd2a, drd2l, drd3, drd4b, drd4-rs, 119893082 [DRD4]); the complex of drd1a/drd1b/119899064 [DRD1] + drd2a/drd2l
* drd2a group -> gnai2b group
* drd1a group -> gnas group
* drd1a/drd1b/119899064 [DRD1] -> gna14a group
* drd1a/drd1b/119899064 [DRD1] --- drd2a/drd2l
* pmchl/pmch -> mchr1b/mchr1a/mchr2b
* mchr1b/mchr1a/mchr2b -> gna14a group; gnai2b group
* 119891180 [OXT] -> oxtra
* oxtra -> gna14a group
* avp -> avpr1aa/119896109 [AVPR1A]; avpr2b.1 group (avpr2b.1, avpr2aa, avpr2l, 119886130 [AVPR2], 119905093 [AVPR2])
* avpr2b.1 group -> gna14a group
* avpr1aa/119896109 [AVPR1A] -> gnas group
* igf1/igf2b/119905971 [IGF1] -> igf1rb/igf1ra
* igf1rb/igf1ra -> irs2b group (irs2b, irs4b, si:ch211-284e13.4, si:ch73-335l21.1, 119901737 [IRS2])
* irs2b group -> pik3cb group (pik3cb, pik3cd, pik3r3b, pik3r2, pik3r1, 119900335 [PIK3CA_B_D], 119902325 [PIK3CA_B_D], zgc:158659, 119891547 [PIK3R1_2_3], 119900503 [PIK3R1_2_3], 119902368 [PIK3R1_2_3])
* insb/ins -> insra/119900689 [INSR]
* insra/119900689 [INSR] -> irs2b group
* gcgb/119901104 [GCG] -> gcgra group (gcgra, gcgrb, 119892443 [GCGR], 119916310 [GCGR])
* gcgra group -> gnas group; gna14a group
* tshba/cga/119905435 [TSHB] -> tshr/119915152 [TSHR]
* tshr/119915152 [TSHR] -> gnas group; gna14a group
* smtla/gh1/119911183 [GH] -> ghra/119900150 [GHR]/119915103 [GHR]
* ghra/119900150 [GHR]/119915103 [GHR] -> jak2b/jak2a
* jak2b/jak2a -> stat5a/119916364 [STAT5B]
* beta-Endorphin -> oprd1b group (oprd1b, oprd1a, oprk1, oprm1, oprl1, 119911338 [OPRK1])
* oprd1b group -> gna14a group; gnai2b group
* 119917976 [IAPP] -> calcr group (calcr, ramp1, ramp2, 119916777 [CALCR], 119887688 [RAMP1], 119904602 [RAMP1], 119907480 [RAMP3])
* calcr group -> gnas group
* epoa -> epor
* epor -> jak2b/jak2a
* ghrl -> ghsra
* ghsra -> gnas group; gna14a group
* cga -> fshr
* fshr -> gnas group
* 3',5'-Cyclic AMP -> rapgef3/rapgef4a/119902204 [RAPGEF4]
* cga/119911326 [LHB] -> lhcgr/119917516 [LHCGR]
* lhcgr/119917516 [LHCGR] -> gnas group; gna14a group
* alpha-Melanotropin/beta-Melanotropin/gamma-Melanotropin -> mc1r group (mc1r, mc2r, mc5ra, 119912798 [MC4R])
* mc1r group -> gnas group; gnai2b group; gna14a group
* Corticotropin -> mc1r group
* si:ch211-220m17.5/119886806 [GUCA2] -> gucy2c/si:ch73-139e5.4
* gucy2c/si:ch73-139e5.4 -> 3',5'-Cyclic GMP
* 119899567 [CCK] -> cckbra/cckbrb/cckar
* cckbra/cckbrb/cckar -> gna14a group; gna12a group (gna12a, gna13b, gnb1b, gnb1a, gnb5b, gnb5a, gng2, gng3, gng5, gng7, gng8, gng12b, gng12a, gngt1, gngt2b, 119898752 [GNA12], 119915709 [GNA13], 119884595 [GNB2], 119917555 [GNG4], si:dkey-204f11.64, 119900640 [GNG5], 119882166 [GNG10], 119899530 [GNG10], 119888289 [GNG12], 119911161 [GNG13])
* gna12a group -> rhoab group (rhoab, 119885543 [RHOA], 119886229 [RHOA], 119904984 [RHOA], 119905430 [RHOA], 119919296 [RHOA])
* gip -> gipr
* gipr -> gnas group
* 119882467 [PRL] group (119882467 [PRL], 119882495 [PRL], 119882507 [PRL], 119884889 [PRL], 119918320 [PRL]) -> prlra
* prlra -> jak2b/jak2a
* jak2b/jak2a -> stat3/stat5a/119916364 [STAT5B]
* Triiodothyronine -> thrab/thrb/119882423 [THRA]
* 119917609 [VIP] -> ghrhrb group (ghrhrb, vipr1b, ghrhr2, vipr2, 119901931 [VIPR1], 119902486 [VIPR1], 119913026 [VIPR2], 119916778 [VIPR2])
* ghrhrb group -> gnas group; gnai2b group; gna14a group
* calca/119893032 [CALC] -> calcr/119916777 [CALCR]
* calcr/119916777 [CALCR] -> gnas group; gnai2b group; gna14a group
* Triiodothyronine -> itgav group (itgav, 119918606 [ITGAV], 119892793 [ITGB3], 119916149 [ITGB3])
* itgav group -> plcb1l group; src/119886292 [SRC]
* Thyroxine -> itgav group
* Calcitonin gene-related peptide 1/Calcitonin gene-related peptide 2 -> calcr/119916777 [CALCR]
* Estradiol-17beta -> esr1/esr2a/esr2b; gper1/119915540 [GPER1]
* gper1/119915540 [GPER1] -> gnas group
* esr1/esr2a/esr2b -> src/119886292 [SRC]
* src/119886292 [SRC] -> pik3cb group
* smad1/smad5/smad9 -> smad10a group (smad10a, smad4a, 119887885 [SMAD4], 119891427 [SMAD4], 119898232 [SMAD4])
* pth4/pthlha/119893344 [PTHLH] -> pth1r/pth3r
* pth1r/pth3r -> gna14a group; gnas group
* lepb/119883767 [LEP] -> lepr
* lepr -> jak2b/jak2a
* thpo -> mpl/119900058 [TPOR]
* mpl/119900058 [TPOR] -> jak2b/jak2a
* adipor1a/adipor2 -> appl1/119882024 [APPL1]
* appl1/119882024 [APPL1] -> stk11

## Genes
* pik3cb (119883088): phosphatidylinositol 4,5-bisphosphate 3-kinase catalytic subunit beta isoform [K00922; EC 2.7.1.153]
* 119900335: phosphatidylinositol 4,5-bisphosphate 3-kinase catalytic subunit alpha isoform-like isoform X1 [K00922; EC 2.7.1.153]
* 119902325: phosphatidylinositol 4,5-bisphosphate 3-kinase catalytic subunit alpha isoform [K00922; EC 2.7.1.153]
* pik3cd (119905617): phosphatidylinositol 4,5-bisphosphate 3-kinase catalytic subunit delta isoform [K00922; EC 2.7.1.153]
* zgc:158659 (119912407): phosphatidylinositol 4,5-bisphosphate 3-kinase catalytic subunit alpha isoform [K00922; EC 2.7.1.153]
* 119900835: type I iodothyronine deiodinase-like [K01562; EC 1.21.99.4]
* 119918671: type I iodothyronine deiodinase-like [K01562; EC 1.21.99.4]
* 119891547: phosphatidylinositol 3-kinase regulatory subunit alpha-like isoform X1 [K02649]
* pik3r3b (119900224): phosphoinositide-3-kinase, regulatory subunit 3b (gamma) isoform X1 [K02649]
* 119900503: phosphatidylinositol 3-kinase regulatory subunit beta-like [K02649]
* pik3r2 (119902234): phosphatidylinositol 3-kinase regulatory subunit beta isoform X1 [K02649]
* 119902368: phosphatidylinositol 3-kinase regulatory subunit gamma-like [K02649]
* pik3r1 (119914041): phosphatidylinositol 3-kinase regulatory subunit alpha isoform X1 [K02649]
* adra1aa (119891086): adrenoceptor alpha 1Aa [K04135]
* 119913994: alpha-1A adrenergic receptor-like [K04135]
* 119896222: alpha-1A adrenergic receptor-like [K04136]
* 119919396: LOW QUALITY PROTEIN: alpha-1B adrenergic receptor-like [K04136]
* adra1d (119899012): alpha-1D adrenergic receptor [K04137]
* 119899409: alpha-2A adrenergic receptor-like [K04138]
* 119917485: alpha-2A adrenergic receptor-like [K04138]
* 119885070: alpha-2B adrenergic receptor-like [K04139]
* adra2b (119892188): alpha-2B adrenergic receptor [K04139]
* 119913995: alpha-2B adrenergic receptor-like [K04139]
* adra2db (119888593): alpha-2Db adrenergic receptor [K04140]
* 119890270: alpha-2Db adrenergic receptor-like [K04140]
* adra2c (119899660): alpha-2C adrenergic receptor [K04140]
* 119911751: LOW QUALITY PROTEIN: alpha-2 adrenergic receptor-like [K04140]
* adrb1 (119916614): beta-1 adrenergic receptor [K04141]
* 119882195: beta-2 adrenergic receptor-like [K04142]
* adrb2a (119888705): adrenoceptor beta 2, surface a [K04142]
* 119895154: beta-2 adrenergic receptor-like [K04142]
* adrb3a (119891995): adrenoceptor beta 3a [K04143]
* drd1a (119888197): D(1) dopamine receptor [K04144]
* drd1b (119896210): dopamine receptor D1b [K04144]
* 119899064: D(1) dopamine receptor-like [K04144]
* drd2a (119882297): dopamine receptor D2a [K04145]
* drd2l (119897217): LOW QUALITY PROTEIN: dopamine receptor D2 like [K04145]
* drd3 (119910027): D(3) dopamine receptor [K04146]
* drd4b (119890599): dopamine receptor D4b [K04147]
* 119893082: D(4) dopamine receptor-like [K04147]
* drd4-rs (119895521): dopamine receptor D4 related sequence [K04147]
* agtr1b (119910417): type-1 angiotensin II receptor [K04166]
* 119888866: type-2 angiotensin II receptor-like [K04167]
* cckbra (119901774): cholecystokinin receptor [K04194]
* cckbrb (119903476): cholecystokinin receptor [K04194]
* cckar (119912924): cholecystokinin receptor type A [K04194]
* mc1r (119889709): melanocyte-stimulating hormone receptor [K04199]
* mc2r (119898101): adrenocorticotropic hormone receptor [K04200]
* 119912798: melanocortin receptor 4-like [K04202]
* mc5ra (119898100): melanocortin 5a receptor [K04203]
* oprd1b (119897817): opioid receptor, delta 1b [K04213]
* oprd1a (119907808): opioid receptor, delta 1a [K04213]
* oprk1 (119901914): kappa-type opioid receptor [K04214]
* 119911338: delta-type opioid receptor-like [K04214]
* oprm1 (119917733): mu-type opioid receptor [K04215]
* oprl1 (119906228): nociceptin receptor [K04216]
* sstr1a (119910768): LOW QUALITY PROTEIN: somatostatin receptor type 1 [K04217]
* sstr1b (119911543): somatostatin receptor type 1 [K04217]
* 119890052: somatostatin receptor type 2-like [K04218]
* 119915478: somatostatin receptor type 2-like isoform X1 [K04218]
* 119916503: somatostatin receptor type 5 [K04218]
* sstr3a (119894362): somatostatin receptor type 5 [K04219]
* sst3b (119898611): somatostatin receptor type 5 [K04219]
* 119888247: somatostatin receptor type 5-like isoform X1 [K04221]
* sstr5 (119899507): somatostatin-like receptor F_48D10.1 isoform X1 [K04221]
* avpr1aa (119894173): arginine vasopressin receptor 1Aa [K04226]
* 119896109: arg8-vasotocin receptor-like [K04226]
* avpr2b.1 (119885436): vasopressin V2 receptor [K04228]
* 119886130: vasopressin V2 receptor-like isoform X1 [K04228]
* 119905093: vasopressin V2 receptor-like [K04228]
* avpr2aa (119906045): vasopressin V2 receptor [K04228]
* avpr2l (119918244): arginine vasopressin receptor 2, like [K04228]
* oxtra (119886869): oxytocin receptor [K04229]
* 119900138: orexin receptor type 2-like [K04239]
* hcrtr2 (119917584): orexin receptor type 2 [K04239]
* gper1 (119891751): G-protein coupled estrogen receptor 1 [K04246]
* 119915540: G-protein coupled estrogen receptor 1-like [K04246]
* fshr (119916138): LOW QUALITY PROTEIN: follicle-stimulating hormone receptor [K04247]
* lhcgr (119917090): lutropin-choriogonadotropic hormone receptor isoform X1 [K04248]
* 119917516: lutropin-choriogonadotropic hormone receptor-like [K04248]
* tshr (119909592): thyrotropin receptor [K04249]
* 119915152: thyrotropin receptor-like [K04249]
* 119889694: putative gonadotropin-releasing hormone II receptor [K04280]
* 119889728: putative gonadotropin-releasing hormone II receptor [K04280]
* gnrhr4 (119893929): LOW QUALITY PROTEIN: gonadotropin releasing hormone receptor 4 [K04280]
* 119898246: gonadotropin-releasing hormone II receptor-like [K04280]
* 119904853: gonadotropin-releasing hormone II receptor-like [K04280]
* trhr2 (119893078): LOW QUALITY PROTEIN: thyrotropin releasing hormone receptor 2 [K04282]
* trhra (119898005): thyrotropin-releasing hormone receptor [K04282]
* 119906109: thyrotropin-releasing hormone receptor-like [K04282]
* trhrb (119908126): thyrotropin-releasing hormone receptor b [K04282]
* 119908385: thyrotropin-releasing hormone receptor-like [K04282]
* ghsra (119910946): growth hormone secretagogue receptor a [K04284]
* si:dkey-202l22.3 (119883256): 7 transmembrane receptor domain-containing protein [K04314]
* prlhr2a (119891399): prolactin releasing hormone receptor 2a [K04314]
* prlh2r (119910875): prolactin releasing hormone 2 receptor [K04314]
* 119914816: prolactin-releasing peptide receptor-like [K04314]
* mchr1b (119883749): melanin-concentrating hormone receptor 1 [K04320]
* mchr1a (119899272): melanin-concentrating hormone receptor 1 [K04320]
* prkacaa (119896511): protein kinase, cAMP-dependent, catalytic, alpha, genome duplicate a isoform X1 [K04345; EC 2.7.11.11]
* prkacab (119899469): cAMP-dependent protein kinase catalytic subunit alpha isoform X1 [K04345; EC 2.7.11.11]
* prkacba (119900632): protein kinase, cAMP-dependent, catalytic, beta a isoform X1 [K04345; EC 2.7.11.11]
* prkacbb (119902028): protein kinase, cAMP-dependent, catalytic, beta b [K04345; EC 2.7.11.11]
* gna12a (119898751): guanine nucleotide-binding protein subunit alpha-12a [K04346]
* 119898752: guanine nucleotide-binding protein subunit alpha-12 [K04346]
* 119888289: guanine nucleotide-binding protein G(I)/G(S)/G(O) subunit gamma-7-like [K04347]
* gng12b (119901217): guanine nucleotide-binding protein G(I)/G(S)/G(O) subunit gamma-12 [K04347]
* gng12a (119902266): guanine nucleotide-binding protein G(I)/G(S)/G(O) subunit gamma-12a [K04347]
* 119902204: rap guanine nucleotide exchange factor 4-like isoform X1 [K04351]
* rapgef4a (119904105): rap guanine nucleotide exchange factor 4 isoform X1 [K04351]
* jak2b (119891934): tyrosine-protein kinase JAK2 [K04447; EC 2.7.10.2]
* jak2a (119914925): tyrosine-protein kinase JAK2a [K04447; EC 2.7.10.2]
* 119887885: mothers against decapentaplegic homolog 4 [K04501]
* 119891427: mothers against decapentaplegic homolog 4 [K04501]
* 119898232: mothers against decapentaplegic homolog 4 [K04501]
* smad10a (119907298): mothers against decapentaplegic homolog 4 isoform X1 [K04501]
* smad4a (119914352): mothers against decapentaplegic homolog 4a [K04501]
* 119885543: rho-related GTP-binding protein RhoA-D [K04513]
* 119886229: rho-related GTP-binding protein RhoA-B-like [K04513]
* 119904984: rho-related GTP-binding protein RhoA-C [K04513]
* 119905430: rho-related GTP-binding protein RhoA-C-like [K04513]
* rhoab (119905729): rho-related GTP-binding protein RhoA-B [K04513]
* 119919296: rho-related GTP-binding protein RhoA-D-like [K04513]
* insb (119888918): preproinsulin b [K04526]
* ins (119894945): insulin [K04526]
* 119900689: insulin receptor-like [K04527; EC 2.7.10.1]
* insra (119901871): insulin receptor a isoform X1 [K04527; EC 2.7.10.1]
* 119889992: guanine nucleotide-binding protein G(o) subunit alpha [K04534]
* gnao1a (119893189): guanine nucleotide-binding protein G(o) subunit alpha [K04534]
* gnb1b (119886352): guanine nucleotide-binding protein G(I)/G(S)/G(T) subunit beta-1 [K04536]
* gnb1a (119905877): guanine nucleotide-binding protein G(I)/G(S)/G(T) subunit beta-1 [K04536]
* 119884595: guanine nucleotide-binding protein G(I)/G(S)/G(T) subunit beta-2 [K04537]
* gnb5b (119889955): guanine nucleotide-binding protein subunit beta-5 [K04539]
* gnb5a (119893902): guanine nucleotide-binding protein subunit beta-5 [K04539]
* gng3 (119896083): guanine nucleotide-binding protein G(I)/G(S)/G(O) subunit gamma-3 [K04540]
* 119917555: guanine nucleotide-binding protein G(I)/G(S)/G(O) subunit gamma-4 [K04541]
* gng5 (119887240): guanine nucleotide-binding protein G(I)/G(S)/G(O) subunit gamma-5 [K04542]
* si:dkey-204f11.64 (119896459): guanine nucleotide-binding protein G(I)/G(S)/G(O) subunit gamma-5 [K04542]
* 119900640: guanine nucleotide-binding protein G(I)/G(S)/G(O) subunit gamma-5 [K04542]
* gng7 (119910449): guanine nucleotide-binding protein G(I)/G(S)/G(O) subunit gamma-7 [K04543]
* gng8 (119894977): guanine nucleotide-binding protein G(I)/G(S)/G(O) subunit gamma-8 [K04544]
* 119882166: guanine nucleotide-binding protein G(I)/G(S)/G(O) subunit gamma-10-like [K04545]
* 119899530: guanine nucleotide-binding protein G(I)/G(S)/G(O) subunit gamma-10-like [K04545]
* 119911161: guanine nucleotide-binding protein G(I)/G(S)/G(O) subunit gamma-13-like [K04547]
* gngt1 (119906882): guanine nucleotide-binding protein G(T) subunit gamma-T1 [K04548]
* gngt2b (119916416): guanine nucleotide-binding protein G(I)/G(S)/G(O) subunit gamma-T2 [K04549]
* calcr (119907606): LOW QUALITY PROTEIN: calcitonin gene-related peptide type 1 receptor [K04576]
* 119916777: calcitonin gene-related peptide type 1 receptor-like [K04576]
* crhr1 (119896097): corticotropin-releasing factor receptor 1 isoform X1 [K04578]
* 119916292: corticotropin-releasing factor receptor 1-like isoform X1 [K04578]
* crhr2 (119901979): corticotropin-releasing factor receptor 2 isoform X1 [K04579]
* gipr (119882486): glucagon receptor [K04580]
* gcgra (119891070): glucagon receptor [K04583]
* 119892443: glucagon receptor-like [K04583]
* gcgrb (119899483): LOW QUALITY PROTEIN: glucagon receptor [K04583]
* 119916310: glucagon receptor-like [K04583]
* ghrhrl (119900806): growth hormone releasing hormone receptor, like [K04584]
* pth1r (119901972): parathyroid hormone/parathyroid hormone-related peptide receptor isoform X1 [K04585]
* pth3r (119916104): parathyroid hormone 3 receptor isoform X1 [K04585]
* ghrhrb (119900250): pituitary adenylate cyclase-activating polypeptide type I receptor [K04589]
* 119901931: vasoactive intestinal polypeptide receptor 1-like [K04589]
* 119902486: vasoactive intestinal polypeptide receptor-like [K04589]
* vipr1b (119910115): vasoactive intestinal polypeptide receptor 1b [K04589]
* ghrhr2 (119917799): growth hormone releasing hormone receptor 2 [K04589]
* vipr2 (119901695): vasoactive intestinal polypeptide receptor 2 [K04590]
* 119913026: vasoactive intestinal polypeptide receptor 2-like [K04590]
* 119916778: vasoactive intestinal polypeptide receptor 2-like [K04590]
* 119885750: guanine nucleotide-binding protein G(i) subunit alpha [K04630]
* gnai2b (119886624): guanine nucleotide-binding protein G(i) subunit alpha [K04630]
* 119893459: guanine nucleotide-binding protein G(i) subunit alpha [K04630]
* gnai3 (119905591): guanine nucleotide-binding protein G(i) subunit alpha [K04630]
* gnai1 (119918406): guanine nucleotide-binding protein G(i) subunit alpha [K04630]
* 119886579: guanine nucleotide-binding protein G(s) subunit alpha [K04632]
* gnas (119905691): guanine nucleotide-binding protein G(s) subunit alpha isoform X1 [K04632]
* 119884166: guanine nucleotide-binding protein G(q) subunit alpha [K04634]
* 119914811: guanine nucleotide-binding protein G(q) subunit alpha [K04634]
* 119889655: guanine nucleotide-binding protein subunit alpha-11 [K04635]
* 119900765: guanine nucleotide-binding protein subunit alpha-11 [K04635]
* gna14a (119891353): guanine nucleotide-binding protein subunit alpha-14 [K04636]
* 119914812: guanine nucleotide-binding protein subunit alpha-14 [K04636]
* 119900764: guanine nucleotide-binding protein subunit alpha-15 [K04637]
* 119915709: guanine nucleotide-binding protein subunit alpha-13 [K04639]
* gna13b (119918667): guanine nucleotide-binding protein subunit alpha-13 [K04639]
* amh (119900870): muellerian-inhibiting factor [K04665]
* 119911452: bone morphogenetic protein receptor type-1A-like isoform X1 [K04673; EC 2.7.11.30]
* 119904033: activin receptor type-1-like [K04675; EC 2.7.11.30]
* acvr1l (119910627): activin receptor type-1 [K04675; EC 2.7.11.30]
* smad1 (119898861): mothers against decapentaplegic homolog 1 [K04676]
* stat3 (119892323): signal transducer and activator of transcription 3 isoform X1 [K04692]
* mchr2b (119889327): melanin-concentrating hormone receptor 2 [K05054]
* lepr (119900412): leptin receptor [K05062]
* epor (119882943): erythropoietin receptor [K05079]
* ghra (119892481): growth hormone receptor a [K05080]
* 119900150: growth hormone receptor [K05080]
* 119915103: growth hormone receptor [K05080]
* prlra (119914032): prolactin receptor a [K05081]
* 119900058: thrombopoietin receptor [K05082]
* mpl (119900382): thrombopoietin receptor isoform X1 [K05082]
* igf1rb (119889848): insulin-like growth factor 1b receptor [K05087; EC 2.7.10.1]
* igf1ra (119894125): insulin-like growth factor 1a receptor [K05087; EC 2.7.10.1]
* 119899567: cholecystokinin isoform X1 [K05226]
* 119907947: pro-opiomelanocortin-like [K05228]
* pmchl (119914786): pro-melanin-concentrating hormone [K05229]
* pmch (119918400): pro-melanin-concentrating hormone [K05229]
* sst1.1 (119882235): somatostatin [K05237]
* sst1.2 (119882424): somatostatin [K05237]
* 119902156: somatostatin [K05237]
* sst5 (119911530): somatostatin [K05237]
* avp (119892517): arginine vasopressin [K05242]
* 119891180: oxytocin-neurophysin 1 [K05243]
* hcrt (119917378): hypocretin (orexin) neuropeptide [K05246]
* tshba (119886481): thyrotropin subunit beta [K05251]
* 119905435: thyrotropin subunit beta [K05251]
* gnrh2 (119885988): progonadoliberin-2 [K05252]
* 119891650: progonadoliberin-1-like isoform X1 [K05252]
* gnrh3 (119917553): gonadotropin-releasing hormone 3 [K05252]
* trh (119905341): thyrotropin-releasing hormone [K05253]
* ghrl (119886670): ghrelin [K05254]
* crhb (119899787): corticotropin-releasing hormone [K05256]
* 119902787: corticotropin-releasing hormone [K05256]
* 119886467: urocortin 2/3 [K05257]
* ucn3l (119918410): urocortin 2/3 [K05257]
* gip (119884904): gastric inhibitory polypeptide [K05258]
* 119901104: glucagon [K05259]
* gcgb (119904052): glucagon [K05259]
* 119917609: vasoactive intestinal peptide [K05264]
* mlnr (119882374): growth hormone secretagogue receptor type 1 [K05266]
* 119882694: uncharacterized protein LOC119882694 [K05266]
* prlh2 (119899775): prolactin-releasing peptide [K05269]
* 119883767: leptin [K05424]
* lepb (119918395): leptin b [K05424]
* epoa (119911521): erythropoietin isoform X1 [K05437]
* smtla (119882337): somatolactin alpha [K05438]
* gh1 (119896148): somatotropin [K05438]
* 119911183: growth hormone [K05438]
* 119882467: prolactin [K05439]
* 119882495: prolactin [K05439]
* 119882507: prolactin [K05439]
* 119884889: prolactin [K05439]
* 119918320: prolactin [K05439]
* 119905971: insulin-like growth factor 1 [K05459]
* igf1 (119917907): insulin-like growth factor I [K05459]
* 119882423: thyroid hormone receptor alpha isoform X1 [K05547]
* thrab (119884908): thyroid hormone receptor alpha-B [K05547]
* 119886292: proto-oncogene tyrosine-protein kinase Src-like isoform X1 [K05704; EC 2.7.10.2]
* src (119905139): proto-oncogene tyrosine-protein kinase Src [K05704; EC 2.7.10.2]
* drd5a (119885536): D(1B) dopamine receptor [K05840]
* 119913392: D(1)-like dopamine receptor [K05840]
* 119913446: D(1C) dopamine receptor-like [K05840]
* 119916353: D(5)-like dopamine receptor [K05840]
* 119918941: D(5)-like dopamine receptor [K05840]
* plcb1l (119908521): 1-phosphatidylinositol 4,5-bisphosphate phosphodiesterase beta-1 isoform X1 [K05858; EC 3.1.4.11]
* 119908913: 1-phosphatidylinositol 4,5-bisphosphate phosphodiesterase beta-4-like isoform X1 [K05858; EC 3.1.4.11]
* plcb2 (119910939): 1-phosphatidylinositol 4,5-bisphosphate phosphodiesterase beta-2 [K05858; EC 3.1.4.11]
* plcb3 (119911817): 1-phosphatidylinositol 4,5-bisphosphate phosphodiesterase beta-3 isoform X1 [K05858; EC 3.1.4.11]
* 119913412: 1-phosphatidylinositol 4,5-bisphosphate phosphodiesterase beta-1 [K05858; EC 3.1.4.11]
* itgav (119903768): LOW QUALITY PROTEIN: integrin alpha-V [K06487]
* 119918606: integrin alpha-V-like [K06487]
* 119892793: integrin beta-3-like [K06493]
* 119916149: integrin beta-3-like [K06493]
* thpo (119902099): thrombopoietin isoform X1 [K06854]
* 119901737: insulin receptor substrate 2 [K07187]
* irs2b (119904232): insulin receptor substrate 2 [K07187]
* irs4b (119911576): insulin receptor substrate 2 [K07187]
* adipor1a (119885713): adiponectin receptor [K07297]
* adipor2 (119917984): adiponectin receptor [K07297]
* stk11 (119902904): serine/threonine-protein kinase STK11 [K07298; EC 2.7.11.1]
* 119917222: cGMP-dependent protein kinase 1 isoform X1 [K07376; EC 2.7.11.12]
* gng2 (119910529): guanine nucleotide-binding protein G(I)/G(S)/G(O) subunit gamma-2 [K07826]
* rapgef3 (119905182): Rap guanine nucleotide exchange factor 3 [K08014]
* 119917976: islet amyloid polypeptide [K08039]
* 119900267: adenylate cyclase type 1-like [K08041; EC 4.6.1.1]
* 119902050: adenylate cyclase type 1-like isoform X1 [K08041; EC 4.6.1.1]
* adcy2a (119897894): adenylate cyclase type 2 isoform X1 [K08042; EC 4.6.1.1]
* adcy2b (119907366): adenylate cyclase type 2b isoform X1 [K08042; EC 4.6.1.1]
* adcy3a (119896893): adenylate cyclase type 3 isoform X1 [K08043; EC 4.6.1.1]
* adcy5 (119904436): adenylate cyclase type 5 isoform X1 [K08045; EC 4.6.1.1]
* 119905272: adenylate cyclase type 6-like [K08046; EC 4.6.1.1]
* 119905502: adenylate cyclase type 6-like [K08046; EC 4.6.1.1]
* adcy7 (119889811): adenylate cyclase type 7 isoform X1 [K08047; EC 4.6.1.1]
* adcy8 (119901661): adenylate cyclase type 8 isoform X1 [K08048; EC 4.6.1.1]
* 119908444: adenylate cyclase type 8-like [K08048; EC 4.6.1.1]
* si:dkey-206f10.1 (119908457): LOW QUALITY PROTEIN: adenylate cyclase type 8 [K08048; EC 4.6.1.1]
* 119915897: adenylate cyclase type 8-like [K08048; EC 4.6.1.1]
* 119889816: adenylate cyclase type 9-like [K08049; EC 4.6.1.1]
* adcy9a (119899433): adenylate cyclase type 9 isoform X1 [K08049; EC 4.6.1.1]
* slc16a10 (119903312): MFS transporter, MCT family, solute carrier family 16 (monocarboxylic acid transporters), member 10 [K08187]
* slc16a2 (119888297): MFS transporter, MCT family, solute carrier family 16 (monocarboxylic acid transporters), member 2 [K08231]
* thrb (119906871): thyroid hormone receptor beta isoform X1 [K08362]
* 119887688: receptor activity-modifying protein 1-like [K08447]
* ramp1 (119903865): receptor activity-modifying protein 1 [K08447]
* 119904602: receptor activity-modifying protein 1-like [K08447]
* ramp2 (119892166): receptor activity-modifying protein 2 isoform X1 [K08448]
* 119907480: receptor activity-modifying protein 3-like [K08449]
* 119911326: gonadotropin subunit beta-2 [K08521]
* cga (119909832): glycoprotein hormones alpha chain [K08522]
* esr1 (119908548): estrogen receptor [K08550]
* esr2a (119908940): LOW QUALITY PROTEIN: estrogen receptor 2a [K08551]
* esr2b (119910096): estrogen receptor 2b isoform X1 [K08551]
* 119882024: DCC-interacting protein 13-alpha-like isoform X1 [K08733]
* appl1 (119886775): DCC-interacting protein 13-alpha [K08733]
* 119883293: solute carrier organic anion transporter family member 1C1-like isoform X1 [K08747]
* agt (119917447): angiotensinogen [K09821]
* stat5a (119892306): signal transducer and activator of transcription 5A [K11224]
* 119916364: signal transducer and activator of transcription 5B-like [K11224]
* gucy2c (119884739): heat-stable enterotoxin receptor [K12320; EC 4.6.1.2]
* si:ch73-139e5.4 (119915580): heat-stable enterotoxin receptor isoform X1 [K12320; EC 4.6.1.2]
* 119896925: atrial natriuretic peptide receptor 1-like isoform X1 [K12323; EC 4.6.1.2]
* 119906942: atrial natriuretic peptide receptor 1-like [K12323; EC 4.6.1.2]
* 119900644: atrial natriuretic peptide receptor 2-like [K12324; EC 4.6.1.2]
* 119911590: atrial natriuretic peptide receptor 2-like [K12324; EC 4.6.1.2]
* 119915036: atrial natriuretic peptide receptor 2 [K12324; EC 4.6.1.2]
* npr3 (119891302): atrial natriuretic peptide clearance receptor [K12325]
* calca (119890812): calcitonin [K12332]
* 119893032: calcitonin [K12332]
* nppa (119904993): natriuretic peptide A [K12334]
* nppb (119905840): natriuretic peptide B [K12335]
* nppcl (119897450): natriuretic peptide C [K12336]
* nppc (119900571): natriuretic peptide C [K12336]
* nppal (119904989): natriuretic peptide C [K12336]
* 119912732: natriuretic peptide C [K12336]
* 119912733: natriuretic peptide C [K12336]
* nos1 (119892185): nitric oxide synthase, brain isoform X1 [K13240; EC 1.14.13.39]
* bmpr1ba (119891347): bone morphogenetic protein receptor type-1B [K13578; EC 2.7.11.30]
* bmpr1bb (119914293): bone morphogenetic protein receptor, type IBb isoform X1 [K13578; EC 2.7.11.30]
* igf2b (119893407): insulin-like growth factor 2b [K13769]
* slc40a1 (119892855): solute carrier family 40 (iron-regulated transporter), member 1 [K14685]
* si:ch211-254p10.2 (119897767): solute carrier family 40 (iron-regulated transporter), member 1 [K14685]
* 119895730: ferroxidase HEPHL1 [K14735; EC 1.16.3.1]
* si:ch211-284e13.4 (119896161): insulin receptor substrate 1-B [K16172]
* si:ch73-335l21.1 (119911745): insulin receptor substrate 1-B [K16172]
* smad5 (119888841): mothers against decapentaplegic homolog 5 [K16790]
* smad9 (119895177): mothers against decapentaplegic homolog 9 [K16791]
* dio2 (119909973): type II iodothyronine deiodinase [K17904; EC 1.21.99.4]
* prkg2 (119892004): LOW QUALITY PROTEIN: cGMP-dependent protein kinase 2 [K19477; EC 2.7.11.12]
* prkg3 (119908424): cGMP-dependent protein kinase 1 [K19477; EC 2.7.11.12]
* pth4 (119886905): parathyroid hormone-related hormone [K22608]
* 119893344: parathyroid hormone-related hormone [K22608]
* pthlha (119896008): parathyroid hormone-related hormone [K22608]
* hamp (119897237): hepcidin [K23106]
* 119897995: hepcidin [K23106]
* 119897996: hepcidin [K23106]
* 119897997: hepcidin [K23106]
* 119897998: hepcidin [K23106]
* ucn1 (119908640): urocortin [K23142]
* si:ch211-220m17.5 (119885520): guanylate cyclase activator 2 [K25556]
* 119886806: guanylate cyclase activator 2 [K25556]
